Viral life cycle - HIV-1 - Thermothelomyces thermophilus
KEGG pathway mtm03250
Organism: Thermothelomyces thermophilus (Eukaryotes > Fungi > Ascomycetes > Sordariomycetes)
Genes are placed on KEGG's reference pathway by orthology. The organism may not use every step.
Class: Genetic Information Processing > Information processing in viruses

Interactions and regulation (reference wiring, genes placed by orthology):
* Key: -> activation, -| inhibition, => induced expression, =| repressed expression, --- binding, -+- dissociation, ..> indirect effect, -/- lost interaction, ... state change.
* MYCTH_2093728 [HGS] --- MYCTH_2307601 [TSG101]
* MYCTH_2141486 [RAN] --- MYCTH_2311912 [XPO1]

Genes:
* MYCTH_2074408: hypothetical protein [K09578; EC 5.2.1.8]
* MYCTH_2304999: SNF5-like protein [K11648]
* MYCTH_2310072: hypothetical protein [K15436]
* MYCTH_61659: histone acetyltransferase-like protein [K06062; EC 2.3.1.48]
* MYCTH_2294607: hypothetical protein [K15183]
* MYCTH_2302098: hypothetical protein [K15171]
* MYCTH_2308407: hypothetical protein [K15172]
* MYCTH_2311912: hypothetical protein [K14290]
* MYCTH_2141486: hypothetical protein [K07936]
* MYCTH_2093728: hypothetical protein [K12182]
* MYCTH_2307601: hypothetical protein [K12183]
* MYCTH_2311956: hypothetical protein [K12195]
* MYCTH_66289: hypothetical protein [K12194]
* MYCTH_2305865: hypothetical protein [K12200]
* MYCTH_2308304: hypothetical protein [K12196]
